Methylglyoxal Metabolism in Brevibacterium linens BS258
Subsystem of EMBL GEMs Brevibacterium linens BS258, a genome-scale metabolic model of Brevibacterium linens BS258. It holds 4 reactions and 7 genes.
The model file names no subsystems; reactions are grouped by the subsystem or pathway that their identifiers have in BiGG, VMH, KEGG or MetaCyc, so a group may be only a fragment of its pathway.

- H2O + (R)-S-Lactoylglutathione => Reduced glutathione + H+ + D-Lactate in the cytosol. Hydroxyacylglutathione hydrolase (EC 3.1.2.6), encoded by WP_062862417.1 or WP_062862453.1.
- Dihydroxyacetone phosphate => Methylglyoxal + Phosphate in the cytosol. Methylglyoxal synthase (EC 4.2.3.3), encoded by WP_082819594.1 (can also be spontaneous).
- H+ + Methylglyoxal + NADPH => Acetol + NADP+ in the cytosol. Aldose reductase (methylglyoxal) (EC 1.1.1.-), encoded by WP_062860563.1 or WP_062862008.1 or WP_062862351.1 or WP_082819474.1.
- H+ + Methylglyoxal + NADH => D-Lactaldehyde + NAD+ in the cytosol. D-Lactaldehyde:NAD+ 1-oxidoreductase (EC 1.1.1.79), no gene assigned.